Organism: Azospirillum doebereinerae. Proteins placed by automatic annotation (unreviewed entries).

Sub-pathway: D-glyceraldehyde 3-phosphate and beta-D-fructose 6-phosphate from D-ribose 5-phosphate and D-xylulose 5-phosphate (non-oxidative stage)
Step 2 of 3: transaldolase (EC 2.2.1.2). Genes: fsa (EJ913_04810, A0A433JED6)
  D-sedoheptulose 7-phosphate + D-glyceraldehyde 3-phosphate = D-erythrose 4-phosphate + beta-D-fructose 6-phosphate [RHEA:17053]

Sub-pathway: D-ribulose 5-phosphate from D-glucose 6-phosphate (oxidative stage)
Step 1 of 3: glucose-6-phosphate dehydrogenase (NADP(+)) (EC 1.1.1.49); glucose-6-phosphate dehydrogenase [NAD(P)(+)] (EC 1.1.1.363). Genes: zwf (EJ913_28905, A0A3S0XII7)
  D-glucose 6-phosphate + NADP(+) = 6-phospho-D-glucono-1,5-lactone + NADPH + H(+) [RHEA:15841]

Pathway: pentose phosphate pathway (carbohydrate degradation) in Azospirillum doebereinerae.
